Methylamine degradation in Flavobacterium pectinovorum

Class: One-carbon metabolism. Proteins placed by automatic annotation (unreviewed entries).

Other members. Genes: EAH81_27020 (A0A502E145), EAH81_15835 (A0A502EL11)
